# DNA replication - Corynebacterium hesseae
KEGG pathway ches03030
Organism: Corynebacterium hesseae (Prokaryotes > Bacteria > Actinomycetota > Corynebacterium)
Genes are placed on KEGG's reference pathway by orthology. The organism may not use every step.
Only part of this genome's gene assignments is listed here.
Class: Genetic Information Processing > Replication and repair

A complex network of interacting proteins and enzymes is required for DNA replication. Generally, DNA replication follows a multistep enzymatic pathway. At the DNA replication fork, a DNA helicase (DnaB or MCM complex) precedes the DNA synthetic machinery and unwinds the duplex parental DNA in cooperation with the SSB or RPA. On the leading strand, replication occurs continuously in a 5 to 3 direction, whereas on the lagging strand, DNA replication occurs discontinuously by synthesis and joining of short Okazaki fragments. In prokaryotes, the leading strand replication apparatus consists of a DNA polymerase (pol III core), a sliding clamp (beta), and a clamp loader (gamma delta complex). The DNA primase (DnaG) is needed to form RNA primers. Normally, during replication of the lagging-strand DNA template, an RNA primer is removed either by an RNase H or by the 5 to 3 exonuclease activity of DNA pol I, and the DNA ligase joins the Okazaki fragments. In eukaryotes, three DNA polymerases (alpha, delta, and epsilon) have been identified. DNA primase forms a permanent complex with DNA polymerase alpha. PCNA and RFC function as a clamp and a clamp loader. FEN 1 and RNase H1 remove the RNA from the Okazaki fragments and DNA ligase I joins the DNA.

## Genes
  ligA (R3O64_05705): DNA ligase (NAD+) [K01972; EC 6.5.1.2]
  dnaB (R3O64_12275): replicative DNA helicase [K02314; EC 5.6.2.3]
  dnaG (R3O64_09290): DNA primase [K02316; EC 2.7.7.101]
  polA (R3O64_07165): DNA polymerase I [K02335; EC 2.7.7.7]
  dnaE (R3O64_08510): DNA polymerase III subunit alpha [K02337; EC 2.7.7.7]
  dnaN (R3O64_00010): DNA polymerase III subunit beta [K02338; EC 2.7.7.7]
  holA (R3O64_09925): DNA polymerase III subunit delta [K02340; EC 2.7.7.7]
  R3O64_01190: DNA polymerase III subunit delta' [K02341; EC 2.7.7.7]
  R3O64_05695: 3'-5' exonuclease [K02342; EC 2.7.7.7]
